L-methionine biosynthesis via de novo pathway in Bifidobacterium jacchi

Class: Amino-acid biosynthesis. Proteins placed by automatic annotation (unreviewed entries).

Sub-pathway: L-homoserine from L-aspartate
Step 1 of 3: aspartate kinase (EC 2.7.2.4). Genes: EHS19_02280 (A0A5N5RML6)
  L-aspartate + ATP = 4-phospho-L-aspartate + ADP [RHEA:23776]
Step 3 of 3: homoserine dehydrogenase (EC 1.1.1.3). Genes: EHS19_05725 (A0A5N5RIE9)
  L-homoserine + NAD(+) = L-aspartate 4-semialdehyde + NADH + H(+) [RHEA:15757]
  L-homoserine + NADP(+) = L-aspartate 4-semialdehyde + NADPH + H(+) [RHEA:15761]

Sub-pathway: L-methionine from L-homocysteine (MetE route)
Step 1 of 1: 5-methyltetrahydropteroyltriglutamate--homocysteine S-methyltransferase (EC 2.1.1.14). Genes: metE (EHS19_04680, A0A5N5RJI8)
  5-methyltetrahydropteroyltri-L-glutamate + L-homocysteine = tetrahydropteroyltri-L-glutamate + L-methionine [RHEA:21196]

Sub-pathway: O-acetyl-L-homoserine from L-homoserine
Step 1 of 1: homoserine O-acetyltransferase (EC 2.3.1.31). Genes: metAA (EHS19_02120, A0A5N5RLH8)
  L-homoserine + acetyl-CoA = O-acetyl-L-homoserine + CoA [RHEA:13701]
